Pyruvate fermentation to lactate in Bifidobacterium [indicum] DSM 20214 = LMG 11587

Class: Fermentation. Proteins placed by automatic annotation (unreviewed entries).

Sub-pathway: (S)-lactate from pyruvate
Step 1 of 1: L-lactate dehydrogenase (EC 1.1.1.27). Genes: ldh (BINDI_0386, A0A087VTH0)
  (S)-lactate + NAD(+) = pyruvate + NADH + H(+) [RHEA:23444]
